Purine nucleoside salvage in Streptomyces mutabilis

Class: Purine metabolism. Proteins placed by automatic annotation (unreviewed entries).

Member: purine-nucleoside phosphorylase (EC 2.4.2.1). Genes: FM21_02560 (A0A086N1N1)
  a purine D-ribonucleoside + phosphate = a purine nucleobase + alpha-D-ribose 1-phosphate [RHEA:19805]
Member: purine-nucleoside phosphorylase (EC 2.4.2.1). Genes: FM21_24945 (A0A086MYQ6)
  a purine 2'-deoxy-D-ribonucleoside + phosphate = a purine nucleobase + 2-deoxy-alpha-D-ribose 1-phosphate [RHEA:36431]
